A KEGG organism pathway
Organism: Thermocaproicibacter melissae (Prokaryotes > Bacteria > Clostridia > Thermocaproicibacter)
Projected from a reference pathway through KEGG orthologs, so not all of it need apply to this organism.

Reaction sequence 1 (genes listed for only part of it)
(1) Pantothenate => D-4'-Phosphopantothenate. ATP + Pantothenate <=> ADP + D-4'-Phosphopantothenate (R03018, EC 2.7.1.33). Catalysed by type III pantothenate kinase: NOG13_06745.
(2) D-4'-Phosphopantothenate => (R)-4'-Phosphopantothenoyl-L-cysteine. Reaction R04230 or R04231. No gene is listed for this step.
(3) (R)-4'-Phosphopantothenoyl-L-cysteine => Pantetheine 4'-phosphate. Reaction R03269. No gene is listed for this step.
(4) Pantetheine 4'-phosphate <=> Dephospho-CoA. ATP + Pantetheine 4'-phosphate <=> Diphosphate + Dephospho-CoA (R03035, EC 2.7.7.3). Catalysed by pantetheine-phosphate adenylyltransferase: coaD (NOG13_02355).
(5) Dephospho-CoA => CoA. ATP + Dephospho-CoA <=> ADP + CoA (R00130, EC 2.7.1.24). Catalysed by dephospho-CoA kinase: coaE (NOG13_05795).

Further reactions
- L-Valine <=> 3-Methyl-2-oxobutanoic acid. L-Valine + 2-Oxoglutarate <=> 3-Methyl-2-oxobutanoic acid + L-Glutamate (R01214, EC 2.6.1.42). Catalysed by branched-chain amino acid aminotransferase: NOG13_03725.
- Pantetheine 4'-phosphate <=> Dephospho-CoA. Dephospho-CoA + H2O <=> Pantetheine 4'-phosphate + AMP (R03036, EC 3.6.1.9). Catalysed by nucleoside triphosphate diphosphatase: mazG (NOG13_05595).
- Pyruvate => (S)-2-Acetolactate. (S)-2-Acetolactate + CO2 <=> 2 Pyruvate (R00226, EC 2.2.1.6). Catalysed by acetolactate synthase I/II/III large subunit: ilvB (NOG13_07295), ilvB (NOG13_07795); acetolactate synthase I/III small subunit: ilvN (NOG13_07300), ilvN (NOG13_07800).
- (S)-2-Acetolactate => (R)-2,3-Dihydroxy-3-methylbutanoate. (R)-2,3-Dihydroxy-3-methylbutanoate + NADP+ <=> (S)-2-Acetolactate + NADPH + H+ (R04439, EC 1.1.1.86). Catalysed by ketol-acid reductoisomerase: ilvC (NOG13_07805).
- (R)-2,3-Dihydroxy-3-methylbutanoate => 3-Methyl-2-oxobutanoic acid. (R)-2,3-Dihydroxy-3-methylbutanoate <=> 3-Methyl-2-oxobutanoic acid + H2O (R04441, EC 4.2.1.9). Catalysed by dihydroxy-acid dehydratase: ilvD (NOG13_00600).
- Pantetheine => Pantetheine 4'-phosphate. ATP + Pantetheine <=> ADP + Pantetheine 4'-phosphate (R02971, EC 2.7.1.33). Catalysed by type III pantothenate kinase: NOG13_06745.
- N-((R)-Pantothenoyl)-L-cysteine => (R)-4'-Phosphopantothenoyl-L-cysteine. ATP + N-((R)-Pantothenoyl)-L-cysteine <=> ADP + (R)-4'-Phosphopantothenoyl-L-cysteine (R04391, EC 2.7.1.33). Catalysed by type III pantothenate kinase: NOG13_06745.

The pathway described above: Pantothenate and CoA biosynthesis - Thermocaproicibacter melissae
KEGG pathway tmel00770
Class: Metabolism > Metabolism of cofactors and vitamins

Modules complete in this genome
- Valine/isoleucine biosynthesis, pyruvate => valine / 2-oxobutanoate => isoleucine (M00019)
